Protein modification > phosphorylation > protein serine/threonine phosphatase superfamily > PPM/PP2C Mn/Mg-dependent phosphatase families > clade I phosphatase
Glycine max, MapMan bin assignment (PLAZA 5.0)

Identifier: 18.4.25.2.9
Parent bin: Protein modification > phosphorylation > protein serine/threonine phosphatase superfamily > PPM/PP2C Mn/Mg-dependent phosphatase families

Genes assigned to this bin (6):
LOC100793667 LOC100499713 Glyma.04G060300 LOC100776787 LOC100787633 LOC100787778
